Pathway: Benzoate degradation - Weissella paramesenteroides
KEGG pathway wpa00362
Organism: Weissella paramesenteroides (Prokaryotes > Bacteria > Bacilli > Weissella)
Projected from a reference pathway through KEGG orthologs, so not all of it need apply to this organism.
Class: Metabolism > Xenobiotics biodegradation and metabolism

Reactions:
- Catechol => 2-Hydroxymuconate semialdehyde. Catechol + Oxygen <=> 2-Hydroxymuconate semialdehyde (R00816, EC 1.13.11.2). Catalysed by catechol 2,3-dioxygenase: CO680_07105.
- 2-Hydroxymuconate <=> gamma-Oxalocrotonate (R03966, EC 5.3.2.6). Catalysed by 4-oxalocrotonate tautomerase: CO680_02050.
- 2-Carboxy-2,5-dihydro-5-oxofuran-2-acetate <=> 2-Oxo-2,3-dihydrofuran-5-acetate. 2-Carboxy-2,5-dihydro-5-oxofuran-2-acetate <=> 2-Oxo-2,3-dihydrofuran-5-acetate + CO2 (R03470, EC 4.1.1.44). Catalysed by 4-carboxymuconolactone decarboxylase: CO680_07795.
- 3-Sulfocatechol => 2-Hydroxymuconate. 3-Sulfocatechol + Oxygen + H2O <=> 2-Hydroxymuconate + Sulfite (R07795, EC 1.13.11.2). Catalysed by catechol 2,3-dioxygenase: CO680_07105.
